Fatty acid biosynthesis in Prevotella vespertina

Class: Lipid metabolism. Proteins placed by automatic annotation (unreviewed entries).

Member: beta-ketoacyl-[acyl-carrier-protein] synthase III (EC 2.3.1.180). Genes: fabH (F0475_11645, A0A7C9HFH3)
  malonyl-[ACP] + acetyl-CoA + H(+) = 3-oxobutanoyl-[ACP] + CO2 + CoA [RHEA:12080]
Member: 3-oxoacyl-[acyl-carrier-protein] reductase (EC 1.1.1.100). Genes: fabG (F0475_05025, A0A7C9LPD9)
  a (3R)-hydroxyacyl-[ACP] + NADP(+) = a 3-oxoacyl-[ACP] + NADPH + H(+) [RHEA:17397]
Member: beta-ketoacyl-[acyl-carrier-protein] synthase I (EC 2.3.1.41); beta-ketoacyl-[acyl-carrier-protein] synthase II (EC 2.3.1.179). Genes: fabF (F0475_01200, A0A7C9HP43)
  a fatty acyl-[ACP] + malonyl-[ACP] + H(+) = a 3-oxoacyl-[ACP] + holo-[ACP] + CO2 [RHEA:22836]
  (9Z)-hexadecenoyl-[ACP] + malonyl-[ACP] + H(+) = 3-oxo-(11Z)-octadecenoyl-[ACP] + holo-[ACP] + CO2 [RHEA:55040]
Other members. Genes: acpP (F0475_01195, A0A7C9HEE5)
